MapMan bin: Chromatin organisation > histone chaperone activities > histone chaperone *(NAP)
Species: Solanum tuberosum
Database: MapMan bin assignment (Mercator4 v7, UniTato)
Identifier: 11.2.6
Parent bin: Chromatin organisation > histone chaperone activities

Genes assigned to this bin (7):
- Soltu.DM.03G036500
- Soltu.DM.05G013750
- Soltu.DM.06G022600
- Soltu.DM.06G022610
- Soltu.DM.06G022620
- Soltu.DM.08G013160
- Soltu.DM.12G025890
